A KEGG organism pathway
Organism: Bison bison bison (American bison) (Eukaryotes > Animals > Mammals > Artiodactyla)
Derived from the reference map by orthology, which does not show that the pathway is active here.

[Interactions and regulation (reference wiring, genes placed by orthology)]
Tetrahydrobiopterin is linked to NOS3 (relation type not given).
NOS3 activates Nitric oxide.
Heparan sulfate/Chondroitin sulfate/Hyaluronate binds SDC1/SDC2/SDC4.
SDC1/SDC2/SDC4 indirectly activates the complex of NOS3 + CAV1/CAV2/CAV3 + CALML4 group (CALML4, CALML5, CALML3, CALM2, CALM1, CALML6, CALM3, 104998408 [CALM]) + HSP90AA1/HSP90AB1/HSP90B1.
Calcium cation indirectly activates NOS3.
KEAP1 dissociates from NFE2L2.
NFE2L2 induces expression of HMOX1, MGST2 group (MGST2, GSTM3, GSTA4, MGST3, MGST1, GSTO2, GSTP1, 104981663 [GST], 104981664 [GST], 104981665 [GST], 104981667 [GST], 104981668 [GST], 104982614 [GST], 104992390 [GST], 104992391 [GST], 104992393 [GST], 105002642 [GST], 105002643 [GST], 105003033 [GST], 105003076 [GST], 105003120 [GST], 105005138 [GST], 104986954 [GSTP]), NQO1, SQSTM1, TXN/TXN2, NOS3, NPPC, ASS1, THBD and PLAT.
PECAM1 indirectly activates PIK3CD group (PIK3CD, PIK3CA, PIK3CB, PIK3R3, PIK3R1, 104992716 [PIK3R1_2_3]).
PIK3CD group indirectly activates AKT2 group (AKT2, 104986245 [AKT], 104989637 [AKT], 105003597 [AKT]) and ITGA2B/ITGAV/ITGB3.
AKT2 group activates NOS3 by phosphorylation.
ITGA2B/ITGAV/ITGB3 activates SRC.
SRC activates PTK2 by phosphorylation.
PTK2 indirectly activates AKT2 group.
PTK2 activates ARHGEF2.
ARHGEF2 activates RHOA.
RHOA activates ACTB/ACTG1.
The complex of CDH5 + KDR + CTNNB1 indirectly activates PRKAA1/PRKAA2 and PIK3CD group.
MAP2K5 activates MAPK7 by phosphorylation.
MAPK7 activates NFE2L2 by phosphorylation.
NFE2L2 indirectly activates DUSP1.
DUSP1 inhibits MAPK9/MAPK10/MAPK8 and MAPK12 group (MAPK12, MAPK11, MAPK14, MAPK13) by phosphorylation.
MAPK12 group activates FOS/JUN by phosphorylation.
FOS/JUN induces expression of MMP2/MMP9, CTSV/104985727 [CTSL], 105003994 [CCL2], 104981725 [VCAM1]/104981726 [VCAM1], ICAM1, SELE, TNF, IL1A/IL1B, IFNG, PDGFA/PDGFB, EDN1 and VEGFA.
MAPK9/MAPK10/MAPK8 activates FOS/JUN by phosphorylation.
The complex of CDH5 + PECAM1 + KDR indirectly activates ITGAV/ITGB3.
ITGAV/ITGB3 indirectly activates NFKB1/RELA.
NFKB1/RELA induces expression of MMP2/MMP9, CTSV/104985727 [CTSL], 105003994 [CCL2], 104981725 [VCAM1]/104981726 [VCAM1], ICAM1, SELE, TNF, IL1A/IL1B, IFNG, PDGFA/PDGFB, EDN1 and VEGFA.
TNFRSF1A indirectly activates MAP3K7 and MAP3K5.
MAP3K7 activates CHUK/IKBKB by phosphorylation.
CHUK/IKBKB indirectly activates NFKB1/RELA.
MAP3K5 activates MAP2K4/MAP2K7 and MAP2K4/MAP2K6 by phosphorylation.
MAP2K4/MAP2K6 activates MAPK12 group by phosphorylation.
MAP2K4/MAP2K7 activates MAPK9/MAPK10/MAPK8 by phosphorylation.
IL1R1/IL1R2 indirectly activates MAP3K7 and MAP3K5.
TP53 binds SUMO2 group (SUMO2, SUMO1, 104980551 [SUMO], 104994425 [SUMO], 105001223 [SUMO]).
BMP4 activates BMPR2 group (BMPR2, ACVR2A, ACVR2B, ACVR1, BMPR1A, BMPR1B).
BMPR2 group indirectly activates the complex of 104991474 [CYBA] + NCF1 + NCF2 + RAC1/RAC2/RAC3.
The complex of 104991474 [CYBA] + NCF1 + NCF2 + RAC1/RAC2/RAC3 indirectly activates Superoxide.
Peroxynitrite indirectly activates PRKCZ.
PRKCZ inhibits MAPK7 by phosphorylation.
PRKCZ binds PIAS4.
The complex of PIAS4 + PRKCZ activates the complex of TP53 + SUMO2 group.
TP53 indirectly inhibits BCL2.

[Genes]
NQO1 (104996648): NAD(P)H dehydrogenase [quinone] 1 [K00355; EC 1.6.5.2]
HMOX1 (105002802): heme oxygenase 1 [K00510; EC 1.14.14.18]
MGST2 (104981282): microsomal glutathione S-transferase 2 isoform X1 [K00799; EC 2.5.1.18]
GSTM3 (104981662): glutathione S-transferase Mu 3 [K00799; EC 2.5.1.18]
104981663: glutathione S-transferase Mu 1-like isoform X1 [K00799; EC 2.5.1.18]
104981664: glutathione S-transferase Mu 1 [K00799; EC 2.5.1.18]
104981665: glutathione S-transferase Mu 1 [K00799; EC 2.5.1.18]
104981667: glutathione S-transferase Mu 1-like isoform X1 [K00799; EC 2.5.1.18]
104981668: glutathione S-transferase Mu 1-like [K00799; EC 2.5.1.18]
104982614: microsomal glutathione S-transferase 3 [K00799; EC 2.5.1.18]
104992390: glutathione S-transferase A1 [K00799; EC 2.5.1.18]
104992391: glutathione S-transferase A1-like [K00799; EC 2.5.1.18]
104992393: glutathione S-transferase A4-like [K00799; EC 2.5.1.18]
GSTA4 (104992394): glutathione S-transferase A4 isoform X1 [K00799; EC 2.5.1.18]
MGST3 (104997305): microsomal glutathione S-transferase 3 [K00799; EC 2.5.1.18]
MGST1 (105002207): microsomal glutathione S-transferase 1 [K00799; EC 2.5.1.18]
GSTO2 (105002640): glutathione S-transferase omega-2 isoform X1 [K00799; EC 2.5.1.18]
105002642: glutathione S-transferase omega-1-like isoform X1 [K00799; EC 2.5.1.18]
105002643: glutathione S-transferase omega-1-like isoform X1 [K00799; EC 2.5.1.18]
105003033: glutathione S-transferase theta-4 isoform X1 [K00799; EC 2.5.1.18]
105003076: glutathione S-transferase theta-1 isoform X1 [K00799; EC 2.5.1.18]
105003120: glutathione S-transferase theta-1-like [K00799; EC 2.5.1.18]
105005138: glutathione S-transferase A2 [K00799; EC 2.5.1.18]
PIK3CD (104996058): phosphatidylinositol 4,5-bisphosphate 3-kinase catalytic subunit delta isoform [K00922; EC 2.7.1.153]
PIK3CA (104999978): phosphatidylinositol 4,5-bisphosphate 3-kinase catalytic subunit alpha isoform [K00922; EC 2.7.1.153]
PIK3CB (105001799): phosphatidylinositol 4,5-bisphosphate 3-kinase catalytic subunit beta isoform [K00922; EC 2.7.1.153]
PLAT (104993222): tissue-type plasminogen activator [K01343; EC 3.4.21.68]
CTSV (104985708): cathepsin L2 [K01365; EC 3.4.22.15]
104985727: cathepsin L1-like [K01365; EC 3.4.22.15]
MMP2 (105004336): 72 kDa type IV collagenase [K01398; EC 3.4.24.24]
MMP9 (104985049): matrix metalloproteinase-9 [K01403; EC 3.4.24.35]
ASS1 (105000790): argininosuccinate synthase [K01940; EC 6.3.4.5]
CTNNB1 (104985336): catenin beta-1 [K02105]
BCL2 (104999231): apoptosis regulator Bcl-2 isoform X1 [K02161]
CALML4 (104984663): calmodulin-like protein 4 isoform X1 [K02183]
CALML5 (104985977): calmodulin-like protein 5 [K02183]
CALML3 (104986156): calmodulin-like protein 3 [K02183]
CALM2 (104987616): calmodulin [K02183]
CALM1 (104992321): calmodulin [K02183]
CALML6 (104996088): LOW QUALITY PROTEIN: calmodulin-like protein 6 [K02183]
CALM3 (104997723): calmodulin [K02183]
104998408: calmodulin-alpha-like [K02183]
NFKB1 (104994637): nuclear factor NF-kappa-B p105 subunit isoform X1 [K02580]
104992716: phosphoinositide-3-kinase regulatory subunit alpha/beta/delta [K02649]
PIK3R3 (104994333): phosphatidylinositol 3-kinase regulatory subunit gamma isoform X1 [K02649]
PIK3R1 (104998445): phosphatidylinositol 3-kinase regulatory subunit alpha isoform X1 [K02649]
TNF (104983770): tumor necrosis factor isoform X1 [K03156]
TNFRSF1A (104992338): tumor necrosis factor receptor superfamily member 1A [K03158]
TXN (104991168): thioredoxin [K03671]
TXN2 (105003400): thioredoxin, mitochondrial [K03671]
THBD (104985953): thrombomodulin [K03907]
HSP90AA1 (104996944): heat shock protein HSP 90-alpha [K04079]
HSP90AB1 (105005197): heat shock protein HSP 90-beta [K04079]
PDGFA (104987448): platelet-derived growth factor subunit A [K04359]
FOS (105000057): proto-oncogene c-Fos [K04379]
IL1A (104984413): interleukin-1 alpha [K04383]
IL1R1 (104980851): interleukin-1 receptor type 1 [K04386]
IL1R2 (104980850): interleukin-1 receptor type 2 [K04387]
RAC1 (104992794): ras-related C3 botulinum toxin substrate 1 [K04392]
MAP3K5 (104991715): mitogen-activated protein kinase kinase kinase 5 [K04426; EC 2.7.11.25]
MAP3K7 (104984790): mitogen-activated protein kinase kinase kinase 7 isoform X1 [K04427; EC 2.7.11.25]
MAP2K4 (104990873): dual specificity mitogen-activated protein kinase kinase 4 [K04430; EC 2.7.12.2]
MAP2K7 (104979935): dual specificity mitogen-activated protein kinase kinase 7 [K04431; EC 2.7.12.2]
MAP2K6 (105000295): dual specificity mitogen-activated protein kinase kinase 6 isoform X1 [K04433; EC 2.7.12.2]
MAPK9 (104981526): mitogen-activated protein kinase 9 isoform X1 [K04440; EC 2.7.11.24]
MAPK10 (104992939): mitogen-activated protein kinase 10 isoform X1 [K04440; EC 2.7.11.24]
MAPK8 (104998999): mitogen-activated protein kinase 8 isoform X1 [K04440; EC 2.7.11.24]
MAPK12 (104981967): mitogen-activated protein kinase 12 [K04441; EC 2.7.11.24]
MAPK11 (104981977): mitogen-activated protein kinase 11 [K04441; EC 2.7.11.24]
MAPK14 (104994938): mitogen-activated protein kinase 14 isoform X1 [K04441; EC 2.7.11.24]
MAPK13 (104994939): mitogen-activated protein kinase 13 [K04441; EC 2.7.11.24]
JUN (105000175): transcription factor AP-1 [K04448]
TP53 (104990761): cellular tumor antigen p53 isoform X1 [K04451]
MEF2C (104982507): MADS-box transcription enhancer factor 2C [K04454]
104986245: RAC-gamma serine/threonine-protein kinase-like [K04456; EC 2.7.11.1]
104989637: RAC-alpha serine/threonine-protein kinase-like [K04456; EC 2.7.11.1]
AKT2 (104995356): RAC-beta serine/threonine-protein kinase [K04456; EC 2.7.11.1]
105003597: RAC-gamma serine/threonine-protein kinase [K04456; EC 2.7.11.1]
MAP2K5 (104984667): dual specificity mitogen-activated protein kinase kinase 5 isoform X1 [K04463; EC 2.7.12.2]
MAPK7 (104990859): mitogen-activated protein kinase 7 [K04464; EC 2.7.11.24]
CHUK (105002719): inhibitor of nuclear factor kappa-B kinase subunit alpha isoform X1 [K04467; EC 2.7.11.10]
RHOA (104997209): transforming protein RhoA [K04513]
IL1B (104984411): interleukin-1 beta [K04519]
BMP4 (104994225): bone morphogenetic protein 4 [K04662]
ACVR2A (104988599): activin receptor type-2A [K04670; EC 2.7.11.30]
BMPR2 (105003668): bone morphogenetic protein receptor type-2 [K04671; EC 2.7.11.30]
BMPR1A (104998982): bone morphogenetic protein receptor type-1A isoform X1 [K04673; EC 2.7.11.30]
ACVR1 (105002415): activin receptor type-1 [K04675; EC 2.7.11.30]
IFNG (104989779): interferon gamma [K04687]
RELA (104987029): transcription factor p65 [K04735]
TRPV4 (104980203): transient receptor potential cation channel subfamily V member 4 [K04973]
KDR (105002846): vascular endothelial growth factor receptor 2 [K05098; EC 2.7.10.1]
VEGFA (105005203): vascular endothelial growth factor A isoform X1 [K05448]
NFE2L2 (105002927): nuclear factor erythroid 2-related factor 2 [K05638]
ACTB (104992781): actin, cytoplasmic 1 [K05692]
ACTG1 (105000428): LOW QUALITY PROTEIN: actin, cytoplasmic 2 [K05692]
SRC (104980465): proto-oncogene tyrosine-protein kinase Src [K05704; EC 2.7.10.2]
PTK2 (104984862): focal adhesion kinase 1 isoform X1 [K05725; EC 2.7.10.2]
SDC1 (104989012): syndecan-1 [K06257]
CAV1 (104981940): caveolin-1 isoform X1 [K06278]
PECAM1 (105000487): platelet endothelial cell adhesion molecule isoform X1 [K06471]
ITGA2B (104982983): integrin alpha-IIb isoform X1 [K06476]
ITGAV (105002887): integrin alpha-V isoform X1 [K06487]
ICAM1 (104979830): intercellular adhesion molecule 1 [K06490]
ITGB3 (105000519): integrin beta-3 isoform X1 [K06493]
SELE (104986233): E-selectin [K06494]
104981725: vascular cell adhesion protein 1-like [K06527]
104981726: vascular cell adhesion protein 1-like isoform X1 [K06527]
CDH5 (104996771): cadherin-5 [K06533]
PRKAA1 (104998527): 5'-AMP-activated protein kinase catalytic subunit alpha-1 isoform X1 [K07198; EC 2.7.11.31]
PRKAA2 (105000165): 5'-AMP-activated protein kinase catalytic subunit alpha-2 isoform X1 [K07198; EC 2.7.11.31]
IKBKB (104993223): inhibitor of nuclear factor kappa-B kinase subunit beta isoform X1 [K07209; EC 2.7.11.10]
RAC2 (105003447): ras-related C3 botulinum toxin substrate 2 [K07860]
RAC3 (105000595): ras-related C3 botulinum toxin substrate 3 [K07861]
104991474: cytochrome b-245, alpha polypeptide [K08009]
NCF2 (104998082): neutrophil cytosol factor 2 isoform X1 [K08010]
NCF1 (104998946): neutrophil cytosol factor 1 [K08011]
MEF2A (104992834): MADS-box transcription enhancer factor 2A [K09260]
HSP90B1 (104998313): endoplasmin [K09487]
KEAP1 (104979822): kelch-like ECH-associated protein 1 isoform X1 [K10456]
104980551: small ubiquitin-related modifier 3 [K12160]
104994425: small ubiquitin-related modifier 1-like [K12160]
SUMO2 (105000544): small ubiquitin-related modifier 2 [K12160]
105001223: small ubiquitin-related modifier 2 [K12160]
SUMO1 (105003665): small ubiquitin-related modifier 1 [K12160]
NPPC (104986499): C-type natriuretic peptide [K12336]
ARHGEF2 (104987385): Rho guanine nucleotide exchange factor 2 [K12791]
CAV2 (104981939): caveolin-2 isoform X1 [K12958]
CAV3 (104979860): caveolin-3 [K12959]
NOS3 (105001191): nitric oxide synthase, endothelial [K13242; EC 1.14.13.39]
BMPR1B (104994679): bone morphogenetic protein receptor type-1B isoform X1 [K13578; EC 2.7.11.30]
ACVR2B (104985363): activin receptor type-2B [K13596; EC 2.7.11.30]
SQSTM1 (104981529): sequestosome-1 [K14381]
105003994: C-C motif chemokine 2 [K14624]
PIAS4 (104979677): E3 SUMO-protein ligase PIAS4 [K16065; EC 2.3.2.27]
SDC2 (104983933): syndecan-2 [K16336]
SDC4 (104998457): syndecan-4 [K16338]
EDN1 (104985632): endothelin-1 [K16366]
PDGFB (104992296): platelet-derived growth factor subunit B isoform X1 [K17386]
PRKCZ (104995923): protein kinase C zeta type isoform X1 [K18952; EC 2.7.11.13]
DUSP1 (104996902): dual specificity protein phosphatase 1 [K21278; EC 3.1.3.16, 3.1.3.48]
104986954: glutathione S-transferase P-like [K23790; EC 2.5.1.18]
GSTP1 (104987066): glutathione S-transferase P [K23790; EC 2.5.1.18]

The pathway described above: Fluid shear stress and atherosclerosis - Bison bison bison (American bison)
KEGG pathway bbis05418
Class: Human Diseases > Cardiovascular disease
